Pathway: Terpenoid backbone biosynthesis - Sturnira hondurensis
KEGG pathway shon00900
Organism: Sturnira hondurensis (Eukaryotes > Animals > Mammals > Chiroptera)
Genes are placed on KEGG's reference pathway by orthology. The organism may not use every step.
Class: Metabolism > Metabolism of terpenoids and polyketides

C5 isoprenoid biosynthesis, mevalonate pathway (module M00095, complete in this genome):
1. Acetyl-CoA <=> Acetoacetyl-CoA. 2 Acetyl-CoA <=> CoA + Acetoacetyl-CoA (R00238, EC 2.3.1.9). Catalysed by acetyl-CoA C-acetyltransferase: ACAT1 (118988244), ACAT2 (118995312).
2. Acetoacetyl-CoA + Acetyl-CoA => (S)-3-Hydroxy-3-methylglutaryl-CoA. (S)-3-Hydroxy-3-methylglutaryl-CoA + CoA <=> Acetyl-CoA + H2O + Acetoacetyl-CoA (R01978, EC 2.3.3.10). Catalysed by hydroxymethylglutaryl-CoA synthase: HMGCS1 (118981662), HMGCS2 (118981999).
3. (S)-3-Hydroxy-3-methylglutaryl-CoA => (R)-Mevalonate. (R)-Mevalonate + CoA + 2 NADP+ <=> (S)-3-Hydroxy-3-methylglutaryl-CoA + 2 NADPH + 2 H+ (R02082, EC 1.1.1.34). Catalysed by hydroxymethylglutaryl-CoA reductase (NADPH): HMGCR (118977261).
4. (R)-Mevalonate => (R)-5-Phosphomevalonate. ATP + (R)-Mevalonate <=> ADP + (R)-5-Phosphomevalonate (R02245, EC 2.7.1.36). Catalysed by mevalonate kinase: MVK (118991203).
5. (R)-5-Phosphomevalonate => (R)-5-Diphosphomevalonate. ATP + (R)-5-Phosphomevalonate <=> ADP + (R)-5-Diphosphomevalonate (R03245, EC 2.7.4.2). Catalysed by phosphomevalonate kinase: PMVK (118990183).
6. (R)-5-Diphosphomevalonate => Isopentenyl diphosphate. ATP + (R)-5-Diphosphomevalonate <=> ADP + Orthophosphate + Isopentenyl diphosphate + CO2 (R01121, EC 4.1.1.33). Catalysed by diphosphomevalonate decarboxylase: MVD (118982971).
7. Isopentenyl diphosphate <=> Dimethylallyl diphosphate (R01123, EC 5.3.3.2). Catalysed by isopentenyl-diphosphate Delta-isomerase: IDI1 (118977179).

C10-C20 isoprenoid biosynthesis, non-plant eukaryotes (module M00367, complete in this genome):
1. Dimethylallyl diphosphate + Isopentenyl diphosphate => Geranyl diphosphate. Dimethylallyl diphosphate + Isopentenyl diphosphate <=> Diphosphate + Geranyl diphosphate (R01658, EC 2.5.1.1). Catalysed by farnesyl diphosphate synthase: 118980557, FDPS (118990153); geranylgeranyl diphosphate synthase, type III: GGPS1 (118980665).
2. Geranyl diphosphate + Isopentenyl diphosphate => trans,trans-Farnesyl diphosphate. Geranyl diphosphate + Isopentenyl diphosphate <=> Diphosphate + trans,trans-Farnesyl diphosphate (R02003, EC 2.5.1.10). Catalysed by farnesyl diphosphate synthase: 118980557, FDPS; geranylgeranyl diphosphate synthase, type III: GGPS1.
3. trans,trans-Farnesyl diphosphate + Isopentenyl diphosphate => Geranylgeranyl diphosphate. trans,trans-Farnesyl diphosphate + Isopentenyl diphosphate <=> Diphosphate + Geranylgeranyl diphosphate (R02061, EC 2.5.1.29). Catalysed by geranylgeranyl diphosphate synthase, type III: GGPS1.

Further reactions:
trans,trans-Farnesyl diphosphate => ditrans,polycis-Polyprenyl diphosphate. trans,trans-Farnesyl diphosphate + n Isopentenyl diphosphate <=> ditrans,polycis-Polyprenyl diphosphate + n Diphosphate (R05556, EC 2.5.1.87). Catalysed by ditrans,polycis-polyprenyl diphosphate synthase: DHDDS (118977726); dehydrodolichyl diphosphate syntase complex subunit NUS1: NUS1 (119000215).
trans,trans-Farnesyl diphosphate => all-trans-Decaprenyl diphosphate. trans,trans-Farnesyl diphosphate + 7 Isopentenyl diphosphate <=> all-trans-Decaprenyl diphosphate + 7 Diphosphate (R09249, EC 2.5.1.91). Catalysed by decaprenyl-diphosphate synthase subunit 1: PDSS1 (118980582); decaprenyl-diphosphate synthase subunit 2: PDSS2 (119000139).
trans,trans-Farnesyl diphosphate => S-Farnesyl protein. trans,trans-Farnesyl diphosphate + Protein-cysteine <=> S-Farnesyl protein + Diphosphate (R09844, EC 2.5.1.58). Catalysed by protein farnesyltransferase subunit beta: FNTB (118976738); protein farnesyltransferase/geranylgeranyltransferase type-1 subunit alpha: FNTA (118993221).
S-Farnesyl protein => Protein C-terminal S-farnesyl-L-cysteine. S-Farnesyl protein + H2O <=> Protein C-terminal S-farnesyl-L-cysteine + Peptide (R09845, EC 3.4.24.84). Catalysed by STE24 endopeptidase: ZMPSTE24 (118977622); intramembrane prenyl-peptidase: RCE1 (118991795).
Protein C-terminal S-farnesyl-L-cysteine => Protein C-terminal S-farnesyl-L-cysteine methyl ester. S-Adenosyl-L-methionine + Protein C-terminal S-farnesyl-L-cysteine <=> S-Adenosyl-L-homocysteine + Protein C-terminal S-farnesyl-L-cysteine methyl ester (R04496, EC 2.1.1.100). Catalysed by protein-S-isoprenylcysteine O-methyltransferase: ICMT (118998146).
Farnesylcysteine => 2-trans,6-trans-Farnesal. Farnesylcysteine + Oxygen + H2O <=> 2-trans,6-trans-Farnesal + L-Cysteine + Hydrogen peroxide (R09562, EC 1.8.3.5, 1.8.3.6). Catalysed by prenylcysteine oxidase / farnesylcysteine lyase: PCYOX1 (118988494).

Modules complete in this genome:
C10-C20 isoprenoid biosynthesis, non-plant eukaryotes (M00367)
C5 isoprenoid biosynthesis, mevalonate pathway (M00095)
